Organism: Polynucleobacter meluiroseus. Proteins placed by automatic annotation (unreviewed entries).

Sub-pathway: phosphatidate from CDP-diacylglycerol
Step 1 of 1: CDP-diacylglycerol diphosphatase (EC 3.6.1.26). Genes: SAMN06295945_0226 (A0A240DXI8)
  a CDP-1,2-diacyl-sn-glycerol + H2O = a 1,2-diacyl-sn-glycero-3-phosphate + CMP + 2 H(+) [RHEA:15221]

Pathway: CDP-diacylglycerol degradation (phospholipid metabolism) in Polynucleobacter meluiroseus.
